A KEGG organism pathway
Organism: Leptotrichia hofstadii (Prokaryotes > Bacteria > Fusobacteriota > Leptotrichia)
Derived from the reference map by orthology, which does not show that the pathway is active here.
Only part of this genome's gene assignments is listed here.

[Reactions]
  L-Selenocysteine => L-Alanine + Hydrogen selenide. L-Selenocysteine + Reduced acceptor <=> Hydrogen selenide + L-Alanine + Acceptor (R03599, EC 4.4.1.16). Catalysed by cysteine desulfurase / selenocysteine lyase: JCM16775_2083.
  Selenate => Adenylyl selenate. ATP + Selenate <=> Diphosphate + Adenylyl selenate (R04929, EC 2.7.7.4). Catalysed by sulfate adenylyltransferase subunit 1: JCM16775_2041; sulfate adenylyltransferase subunit 2: JCM16775_2042.
  L-Selenocystathionine => Selenohomocysteine. L-Selenocystathionine + H2O <=> Selenohomocysteine + Ammonia + Pyruvate (R04941, EC 4.4.1.13). Catalysed by cysteine-S-conjugate beta-lyase: JCM16775_0976; cysteine-S-conjugate beta-lyase: JCM16775_0132, JCM16775_0808.
  Selenohomocysteine => L-Selenomethionine. Selenohomocysteine + 5-Methyltetrahydropteroyltri-L-glutamate <=> L-Selenomethionine + Tetrahydropteroyltri-L-glutamate (R09365, EC 2.1.1.13). Catalysed by 5-methyltetrahydrofolate--homocysteine methyltransferase: JCM16775_1507.
  L-Selenomethionine => Selenomethionyl-tRNA(Met). ATP + L-Selenomethionine + tRNA(Met) <=> AMP + Diphosphate + Selenomethionyl-tRNA(Met) (R04773, EC 6.1.1.10). Catalysed by methionyl-tRNA synthetase: JCM16775_1847.
  Selenite => Hydrogen selenide. Hydrogen selenide + 3 NADP+ + 3 H2O <=> Selenite + 3 NADPH + 5 H+ (R03596, EC 1.8.1.9). Catalysed by thioredoxin reductase (NADPH): JCM16775_0297.
  Methylselenic acid => Methaneselenol. 2 NADPH + 2 H+ + Methylselenic acid <=> 2 NADP+ + 2 H2O + Methaneselenol (R09372, EC 1.8.1.9). Catalysed by thioredoxin reductase (NADPH): JCM16775_0297.

Name of this pathway: Selenocompound metabolism - Leptotrichia hofstadii
KEGG pathway lhf00450
Class: Metabolism > Metabolism of other amino acids
